MapMan bin: Solute transport > carrier-mediated transport > MPC pyruvate carrier complex > component MPC2
Species: Durio zibethinus
Database: MapMan bin assignment (PLAZA 5.0)
Identifier: 24.2.22.2
Parent bin: Solute transport > carrier-mediated transport > MPC pyruvate carrier complex

Genes assigned to this bin (3):
- Duzib160G0564
- Duzib211G0137
- Duzib235G1289
